Sphingolipid metabolism in Fusarium graminearum PH-1

Class: Lipid metabolism. Proteins placed by automatic annotation (unreviewed entries).

Member: sphingolipid 4-desaturase (EC 1.14.19.17). Genes: FGRAMPH1_01T07943 (I1S0Y2)
  an N-acylsphinganine + 2 Fe(II)-[cytochrome b5] + O2 + 2 H(+) = an N-acylsphing-4-enine + 2 Fe(III)-[cytochrome b5] + 2 H2O [RHEA:46544]
Other members. Genes: FGRAMPH1_01T04181 (I1RDL0), FGRAMPH1_01T26145 (I1RZJ8)
